MapMan bin: Amino acid metabolism > degradation > cysteine
Species: Vaccinium macrocarpon
Database: MapMan bin assignment (PLAZA 5.0)
Identifier: 4.2.6
Parent bin: Amino acid metabolism > degradation
Child terms with annotated genes: Amino acid metabolism > degradation > cysteine > mercaptopyruvate sulfurtransferase (1); Amino acid metabolism > degradation > cysteine > sulfur dioxygenase (2); Amino acid metabolism > degradation > cysteine > cysteine desulfhydrase (2)

Amino acid metabolism > degradation > cysteine > mercaptopyruvate sulfurtransferase (1):
vmacro11699

Amino acid metabolism > degradation > cysteine > sulfur dioxygenase (2):
- vmacro09423
- vmacro09424

Amino acid metabolism > degradation > cysteine > cysteine desulfhydrase (2):
- vmacro01670
- vmacro19763
